A KEGG organism pathway
Organism: Panthera uncia (snow leopard) (Eukaryotes > Animals > Mammals > Carnivora)
Projected from a reference pathway through KEGG orthologs, so not all of it need apply to this organism.

[Interactions and regulation (reference wiring, genes placed by orthology)]
CRH activates CRHR1/CRHR2.
CRHR1/CRHR2 activates GNAS/125917302 [GNAS]/125918189 [GNAS].
GNAS/125917302 [GNAS]/125918189 [GNAS] activates ADCY1 group (ADCY1, ADCY2, ADCY3, ADCY4, ADCY5, ADCY6, ADCY7, ADCY8, ADCY9).
ADCY1 group activates 3',5'-Cyclic AMP.
3',5'-Cyclic AMP activates PRKACB/PRKACA.
PRKACB/PRKACA activates CACNA1C/CACNA1F/CACNA1S.
PRKACB/PRKACA activates RAP1A/RAP1B and CREB1 group (CREB1, ATF2, ATF4, CREB3, CREB3L4, CREB3L3, CREB3L2, CREB3L1, CREB5, ATF6B) by phosphorylation.
RAP1A/RAP1B activates BRAF.
BRAF activates MAP2K1/125918032 [MAP2K2]/125918034 [MAP2K2] by phosphorylation.
MAP2K1/125918032 [MAP2K2]/125918034 [MAP2K2] activates MAPK1/MAPK3 by phosphorylation.
MAPK1/MAPK3 activates NR4A1 by phosphorylation.
NR4A1 induces expression of POMC.
CREB1 group induces expression of POMC.
The complex of MEN1 + ASH2L group (ASH2L, RBBP5, WDR5B, WDR5, KMT2A, KMT2D) induces expression of CDKN2C, CDKN2B and CDKN1B.
CDKN2B inhibits the complex of CCND1 + CDK4/CDK6.
The complex of CCND1 + CDK4/CDK6 phosphorylates RB1.
RB1 has lost its interaction with E2F1/E2F2/E2F3.
CDKN2C inhibits the complex of CCND1 + CDK4/CDK6.
CDKN1B inhibits the complex of CDK2 + CCNE2/125917277 [CCNE]/125917289 [CCNE].
The complex of CDK2 + CCNE2/125917277 [CCNE]/125917289 [CCNE] phosphorylates RB1.
RASD1 has lost its interaction with GNAI3/GNAI2/GNAI1.
GNAI3/GNAI2/GNAI1 inhibits ADCY1 group.
Calcium cation activates CAMK2D group (CAMK2D, CAMK2B, CAMK2G, CAMK2A).
CAMK2D group activates RAP1A/RAP1B.
2,3,7,8-Tetrachlorodibenzodioxin binds the complex of AHR/125920637 [AHR] + AIPL1/AIP.
The complex of AHR/125920637 [AHR] + ARNT induces expression of CDKN1B.
CDKN1A inhibits the complex of CDK2 + CCNE2/125917277 [CCNE]/125917289 [CCNE].
USP8 activates EGFR.
EGFR indirectly activates MAPK1/MAPK3.
POMC activates the complex of MRAP + MC2R.
125917496 [AGT]/125918486 [AGT] activates AGTR1.
AGTR1 activates GNAQ/GNA11.
GNAQ/GNA11 activates PLCB2 group (PLCB2, PLCB3, PLCB1, PLCB4).
PLCB2 group activates D-myo-Inositol 1,4,5-trisphosphate.
D-myo-Inositol 1,4,5-trisphosphate activates ITPR1/ITPR2/ITPR3.
MC2R activates GNAS/125917302 [GNAS]/125918189 [GNAS].
PRKACB/PRKACA inhibits KCNK2.
PRKACB/PRKACA activates NR5A1, NR4A1, SP1, PBX1 and CREB1 group.
NR5A1 induces expression of 125924912 [CYP11B1], 125932918 [CYP17A], STAR and NCEH1.
CREB1 group induces expression of STAR, 125924912 [CYP11B1], 125932918 [CYP17A] and NCEH1.
PBX1 induces expression of 125924912 [CYP11B1], 125932918 [CYP17A], STAR and NCEH1.
SP1 induces expression of 125924912 [CYP11B1], 125932918 [CYP17A], STAR and NCEH1.
NR4A1 induces expression of 125924912 [CYP11B1], 125932918 [CYP17A], STAR and NCEH1.
Calcium cation inhibits KCNK2.
WNT2B group (WNT2B, WNT2, WNT3, WNT3A, WNT4, WNT5B, WNT5A, WNT6, WNT7B, WNT7A, WNT8B, WNT8A, WNT10A, WNT10B, WNT11, WNT16, WNT1) activates FZD7 group (FZD7, FZD1, FZD2, FZD3, FZD4, FZD5, FZD8, FZD6, FZD10, FZD9).
FZD7 group activates DVL1/DVL3/DVL2.
DVL1/DVL3/DVL2 inhibits GSK3B.
GSK3B inhibits the complex of APC/125917039 [APC]/125917782 [APC] + AXIN1 + CTNNB1 by phosphorylation.
The complex of APC/125917039 [APC]/125917782 [APC] + AXIN1 + CTNNB1 activates TCF7 group (TCF7, TCF7L1, TCF7L2, LEF1).

[Genes]
125912196: 3 beta-hydroxysteroid dehydrogenase/Delta 5-->4-isomerase [K00070; EC 1.1.1.145, 5.3.3.1]
WNT2B (125912240): wingless-type MMTV integration site family, member 2 [K00182]
WNT2 (125930076): wingless-type MMTV integration site family, member 2 [K00182]
WNT3 (125927692): wingless-type MMTV integration site family, member 3 [K00312]
WNT3A (125934822): wingless-type MMTV integration site family, member 3 [K00312]
WNT4 (125913720): wingless-type MMTV integration site family, member 4 [K00408]
WNT5B (125920070): wingless-type MMTV integration site family, member 5 [K00444]
WNT5A (125929490): wingless-type MMTV integration site family, member 5 [K00444]
WNT6 (125911162): wingless-type MMTV integration site family, member 6 [K00445]
125924912: LOW QUALITY PROTEIN: cytochrome P450 11B1, mitochondrial-like [K00497; EC 1.14.15.4]
125910141: cholesterol side-chain cleavage enzyme, mitochondrial isoform X1 [K00498; EC 1.14.15.6]
125932918: steroid 17-alpha-hydroxylase/17,20 lyase [K00512; EC 1.14.14.19, 1.14.14.32]
125938415: steroid 21-hydroxylase isoform X1 [K00513; EC 1.14.14.16]
WNT7B (125919709): wingless-type MMTV integration site family, member 7 [K00572]
WNT7A (125929663): wingless-type MMTV integration site family, member 7 [K00572]
WNT8B (125933437): wingless-type MMTV integration site family, member 8 [K00714]
WNT8A (125935540): wingless-type MMTV integration site family, member 8 [K00714]
WNT10A (125911171): wingless-type MMTV integration site family, member 10 [K01357]
WNT10B (125920404): wingless-type MMTV integration site family, member 10 [K01357]
WNT11 (125914412): wingless-type MMTV integration site family, member 11 [K01384]
WNT16 (125931011): wingless-type MMTV integration site family, member 16 [K01558]
FH (125925106): fumarate hydratase, mitochondrial [K01679; EC 4.2.1.2]
125917039: adenomatous polyposis coli protein 2-like isoform X1 [K02085]
125917782: adenomatous polyposis coli protein 2-like isoform X1 [K02085]
APC (125934374): adenomatous polyposis coli protein isoform X1 [K02085]
CDK4 (125919257): cyclin-dependent kinase 4 isoform X1 [K02089; EC 2.7.11.22]
CDK6 (125930419): cyclin-dependent kinase 6 [K02091; EC 2.7.11.22]
CTNNB1 (125921400): catenin beta 1 [K02105]
AXIN1 (125928387): axin-1 isoform X1 [K02157]
CDK2 (125919210): cyclin-dependent kinase 2 isoform X1 [K02206; EC 2.7.11.22]
FZD2 (125926635): frizzled 2 [K02235]
FZD3 (125923798): frizzled 3 [K02329]
DVL1 (125913233): segment polarity protein dishevelled [K02353]
DVL3 (125921126): segment polarity protein dishevelled [K02353]
DVL2 (125927067): segment polarity protein dishevelled [K02353]
FZD4 (125938072): frizzled-4 [K02354]
FZD5 (125911259): frizzled 5/8 [K02375]
FZD8 (125919776): frizzled 5/8 [K02375]
FZD6 (125924487): frizzled 6 [K02376]
FZD7 (125911307): frizzled 1/7 [K02432]
FZD1 (125929896): frizzled 1/7 [K02432]
TCF7 (125935489): transcription factor 7 isoform X1 [K02620]
FZD10 (125915041): frizzled-10 [K02842]
FZD9 (125928505): frizzled-9 [K02842]
GSK3B (125921776): glycogen synthase kinase-3 beta isoform X1 [K03083; EC 2.7.11.26]
WNT1 (125920405): wingless-type MMTV integration site family, member 1 [K03209]
AGTR1 (125921942): type-1 angiotensin II receptor [K04166]
MC2R (125914864): melanocortin 2 receptor [K04200]
PRKACB (125912461): cAMP-dependent protein kinase catalytic subunit beta isoform X1 [K04345; EC 2.7.11.11]
PRKACA (125929088): cAMP-dependent protein kinase catalytic subunit alpha isoform X1 [K04345; EC 2.7.11.11]
RAP1A (125912252): Ras-related protein Rap-1A [K04353]
EGFR (125929783): epidermal growth factor receptor [K04361; EC 2.7.10.1]
BRAF (125930477): serine/threonine-protein kinase B-raf [K04365; EC 2.7.11.1]
MAP2K1 (125910082): dual specificity mitogen-activated protein kinase kinase 1 [K04368; EC 2.7.12.2]
125918032: dual specificity mitogen-activated protein kinase kinase 2 [K04369; EC 2.7.12.2]
125918034: dual specificity mitogen-activated protein kinase kinase 2 [K04369; EC 2.7.12.2]
MAPK1 (125914884): mitogen-activated protein kinase 1 isoform X1 [K04371; EC 2.7.11.24]
MAPK3 (125928028): mitogen-activated protein kinase 3 isoform X1 [K04371; EC 2.7.11.24]
ATF4 (125919632): cyclic AMP-dependent transcription factor ATF-4 [K04374]
ATF2 (125911819): cyclic AMP-dependent transcription factor ATF-2 isoform X1 [K04450]
NR4A1 (125919068): nuclear receptor subfamily 4 group A member 1 [K04465]
TCF7L1 (125937396): transcription factor 7-like 1 isoform X1 [K04490]
TCF7L2 (125932981): transcription factor 7-like 2 isoform X1 [K04491]
LEF1 (125923001): lymphoid enhancer-binding factor 1 isoform X1 [K04492]
CCND1 (125930010): G1/S-specific cyclin-D1 [K04503]
CAMK2D (125923042): calcium/calmodulin-dependent protein kinase type II subunit delta isoform X1 [K04515; EC 2.7.11.17]
CAMK2B (125929736): calcium/calmodulin-dependent protein kinase type II subunit beta isoform X1 [K04515; EC 2.7.11.17]
CAMK2G (125933297): calcium/calmodulin-dependent protein kinase type II subunit gamma isoform X1 [K04515; EC 2.7.11.17]
CAMK2A (125934558): calcium/calmodulin-dependent protein kinase type II subunit alpha isoform X1 [K04515; EC 2.7.11.17]
CRHR1 (125927349): corticotropin releasing hormone receptor 1 [K04578]
CRHR2 (125930029): corticotropin releasing hormone receptor 2 [K04579]
GNAI3 (125912291): guanine nucleotide-binding protein G(i) subunit alpha-3 [K04630]
GNAI2 (125929389): guanine nucleotide-binding protein G(i) subunit alpha-2 [K04630]
GNAI1 (125929845): guanine nucleotide-binding protein G(i) subunit alpha-1 [K04630]
125917302: neuroendocrine secretory protein 55 [K04632]
125918189: neuroendocrine secretory protein 55 [K04632]
GNAS (125936451): guanine nucleotide-binding protein G(s) subunit alpha isoforms XLas isoform X1 [K04632]
GNAQ (125925154): guanine nucleotide-binding protein G(q) subunit alpha isoform X1 [K04634]
GNA11 (125930520): guanine nucleotide-binding protein subunit alpha-11 [K04635]
SP1 (125919123): transcription factor Sp1 [K04684]
CDKN2B (125915304): cyclin-dependent kinase inhibitor 2B [K04685]
CACNA1C (125920056): voltage-dependent calcium channel L type alpha-1C [K04850]
CACNA1F (125931680): voltage-dependent calcium channel L type alpha-1F [K04853]
125928443: voltage-dependent calcium channel T type alpha-1H [K04855]
CACNA1I (125919635): voltage-dependent calcium channel T type alpha-1I [K04856]
CACNA1S (125925380): voltage-dependent calcium channel L type alpha-1S [K04857]
KCNA4 (125935268): potassium voltage-gated channel Shaker-related subfamily A member 4 [K04877]
KCNK2 (125925790): potassium channel subfamily K member 2 [K04913]
KCNK3 (125937613): potassium channel subfamily K member 3 [K04914]
ITPR1 (125929585): inositol 1,4,5-trisphosphate receptor type 1 isoform X1 [K04958]
ITPR2 (125920161): inositol 1,4,5-triphosphate receptor type 2 [K04959]
ITPR3 (125938355): inositol 1,4,5-trisphosphate receptor type 3 [K04960]
POMC (125937373): pro-opiomelanocortin [K05228]
CRH (125924643): corticoliberin [K05256]
PLCB2 (125909840): 1-phosphatidylinositol 4,5-bisphosphate phosphodiesterase beta-2 isoform X1 [K05858; EC 3.1.4.11]
PLCB3 (125931611): 1-phosphatidylinositol 4,5-bisphosphate phosphodiesterase beta-3 isoform X1 [K05858; EC 3.1.4.11]
PLCB1 (125935985): 1-phosphatidylinositol 4,5-bisphosphate phosphodiesterase beta-1 [K05858; EC 3.1.4.11]
PLCB4 (125936809): 1-phosphatidylinositol 4,5-bisphosphate phosphodiesterase beta-4 isoform X1 [K05858; EC 3.1.4.11]
CREB1 (125911260): cyclic AMP-responsive element-binding protein 1 isoform X1 [K05870]
RB1 (125933773): retinoblastoma-associated protein isoform X1 [K06618]
E2F3 (125908499): transcription factor E2F3 [K06620]
CDKN2C (125913467): cyclin-dependent kinase inhibitor 2C [K06622]
CDKN1B (125918841): cyclin-dependent kinase inhibitor 1B [K06624]
CDKN1A (125938307): cyclin-dependent kinase inhibitor 1A [K06625]
125917277: G1/S-specific cyclin-E1 [K06626]
125917289: G1/S-specific cyclin-E1 [K06626]
CCNE2 (125924535): G1/S-specific cyclin-E2 isoform X1 [K06626]
RAP1B (125919321): ras-related protein Rap-1b [K07836]
RASD1 (125927557): RAS, dexamethasone-induced Ras-related protein 1 [K07843]
ADCY1 (125930396): adenylate cyclase type 1 [K08041; EC 4.6.1.1]
ADCY2 (125934726): adenylate cyclase type 2 isoform X1 [K08042; EC 4.6.1.1]
ADCY3 (125937626): adenylate cyclase type 3 isoform X1 [K08043; EC 4.6.1.1]
ADCY4 (125909634): adenylate cyclase type 4 isoform X1 [K08044; EC 4.6.1.1]
ADCY5 (125921018): adenylate cyclase type 5 [K08045; EC 4.6.1.1]
ADCY6 (125919005): adenylate cyclase type 6 isoform X1 [K08046; EC 4.6.1.1]
ADCY7 (125915408): adenylate cyclase type 7 isoform X1 [K08047; EC 4.6.1.1]
ADCY8 (125924401): adenylate cyclase type 8 [K08048; EC 4.6.1.1]
ADCY9 (125926198): adenylate cyclase type 9 [K08049; EC 4.6.1.1]
NR5A1 (125927353): steroidogenic factor 1 [K08560]
CREB5 (125930855): cyclic AMP-responsive element-binding protein 5 isoform X1 [K09047]
CREB3 (125919439): cyclic AMP-responsive element-binding protein 3 isoform X1 [K09048]
CREB3L4 (125925743): cyclic AMP-responsive element-binding protein 3-like protein 4 [K09048]
CREB3L3 (125928859): cyclic AMP-responsive element-binding protein 3-like protein 3 isoform X1 [K09048]
CREB3L2 (125930188): cyclic AMP-responsive element-binding protein 3-like protein 2 [K09048]
CREB3L1 (125934155): cyclic AMP-responsive element-binding protein 3-like protein 1 [K09048]
ATF6B (125938414): cyclic AMP-dependent transcription factor ATF-6 beta isoform X1 [K09049]
125920637: aryl hydrocarbon receptor-like [K09093]
AHR (125929981): aryl hydrocarbon receptor [K09093]
ARNT (125912122): aryl hydrocarbon receptor nuclear translocator isoform X1 [K09097]
KMT2A (125909145): histone-lysine N-methyltransferase 2A isoform X1 [K09186; EC 2.1.1.354]
KMT2D (125919016): histone-lysine N-methyltransferase 2D isoform X1 [K09187; EC 2.1.1.354]
PBX1 (125925551): pre-B-cell leukemia transcription factor 1 isoform X1 [K09355]
E2F2 (125912975): transcription factor E2F2 [K09389]
125917496: angiotensinogen-like isoform X1 [K09821]
125918486: angiotensinogen-like isoform X1 [K09821]
USP8 (125908846): ubiquitin carboxyl-terminal hydrolase 8 [K11839; EC 3.4.19.12]
LDLR (125928994): low-density lipoprotein receptor isoform X1 [K12473]
PDE11A (125911810): dual 3',5'-cyclic-AMP and -GMP phosphodiesterase 11A isoform X1 [K13298; EC 3.1.4.17, 3.1.4.35]
SCARB1 (125915029): scavenger receptor class B member 1 isoform X1 [K13885]
NCEH1 (125921877): neutral cholesterol ester hydrolase 1 [K14349; EC 3.1.1.-]
RBBP5 (125925456): retinoblastoma-binding protein 5 isoform X1 [K14961]
WDR5B (125921002): WD repeat-containing protein 5B [K14963]
WDR5 (125923017): WD repeat-containing protein 5 [K14963]
ASH2L (125923272): set1/Ash2 histone methyltransferase complex subunit ASH2 isoform X1 [K14964]
MEN1 (125931380): menin isoform X1 [K14970]
ORAI1 (125914200): calcium release-activated calcium channel protein 1 [K16056]
STAR (125923273): steroidogenic acute regulatory protein, mitochondrial [K16931]
E2F1 (125936106): transcription factor E2F1 [K17454]
AIPL1 (125927127): AH receptor-interacting protein [K17767]
AIP (125930510): AH receptor-interacting protein [K17767]
PDE8A (125910739): high affinity cAMP-specific and IBMX-insensitive 3',5'-cyclic phosphodiesterase 8A isoform X1 [K18437; EC 3.1.4.53]
PDE8B (125935769): high affinity cAMP-specific and IBMX-insensitive 3',5'-cyclic phosphodiesterase 8B isoform X1 [K18437; EC 3.1.4.53]
MRAP (125920773): melanocortin-2 receptor accessory protein [K22398]
ARMC5 (125928127): armadillo repeat-containing protein 5 [K22499]

The pathway described above: Cushing syndrome - Panthera uncia (snow leopard)
KEGG pathway puc04934
Class: Human Diseases > Endocrine and metabolic disease
